Pathway: Nitrogen metabolism - Treponema phagedenis
KEGG pathway tphg00910
Organism: Treponema phagedenis (Prokaryotes > Bacteria > Spirochaetota > Treponema)
Genes are placed on KEGG's reference pathway by orthology. The organism may not use every step.
Class: Metabolism > Energy metabolism

Reactions
  Carbamoyl phosphate => Carbamate. ATP + Carbamate <=> ADP + Carbamoyl phosphate (R01395, EC 2.7.2.2). Catalysed by carbamate kinase: arcC (FUT81_13655).
  L-Glutamate <=> Ammonia. L-Glutamate + NAD+ + H2O <=> 2-Oxoglutarate + Ammonia + NADH + H+ (R00243, EC 1.4.1.2). Catalysed by glutamate dehydrogenase: FUT81_13915.
  L-Glutamate <=> Ammonia. L-Glutamate + NADP+ + H2O <=> 2-Oxoglutarate + Ammonia + NADPH + H+ (R00248, EC 1.4.1.13). Catalysed by glutamate synthase (NADPH) small chain: gltA (FUT81_08570).
  L-Glutamine => L-Glutamate. 2 L-Glutamate + NADP+ <=> L-Glutamine + 2-Oxoglutarate + NADPH + H+ (R00114, EC 1.4.1.13). Catalysed by glutamate synthase (NADPH) small chain: gltA.
  Hydroxylamine => Ammonia. Ammonia + NAD+ + H2O <=> Hydroxylamine + NADH + H+ (R00143, EC 1.7.99.1). Catalysed by hydroxylamine reductase: hcp (FUT81_14570).
